# Biosynthesis of various plant secondary metabolites - Stutzerimonas decontaminans
KEGG pathway pstu00999
Organism: Stutzerimonas decontaminans (Prokaryotes > Bacteria > other Gammaproteobacteria > Stutzerimonas)
Projected from a reference pathway through KEGG orthologs, so not all of it need apply to this organism.
Class: Metabolism > Biosynthesis of other secondary metabolites

Reactions
L-Methionine => S-Adenosyl-L-methionine. Orthophosphate + Diphosphate + S-Adenosyl-L-methionine <=> ATP + L-Methionine + H2O (R00177, EC 2.5.1.6). Catalysed by S-adenosylmethionine synthetase: UIB01_01610.
cis-beta-D-Glucosyl-2-hydroxycinnamate => cis-2-Hydroxycinnamate. cis-beta-D-Glucosyl-2-hydroxycinnamate + H2O <=> cis-2-Hydroxycinnamate + D-Glucose (R04998, EC 3.2.1.21). Catalysed by beta-glucosidase: UIB01_07405.
3-Dehydroshikimate => 3,5-Dehydroshikimate. 3-Dehydroshikimate + NADP+ <=> 3,5-Dehydroshikimate + NADPH + H+ (R12885, EC 1.1.1.25). Catalysed by shikimate dehydrogenase: aroE (UIB01_00140).
